# Lipopolysaccharide biosynthesis - Thioalkalivibrio sulfidiphilus
KEGG pathway tgr00540
Organism: Thioalkalivibrio sulfidiphilus (Prokaryotes > Bacteria > other Gammaproteobacteria > Thioalkalivibrio)
Derived from the reference map by orthology, which does not show that the pathway is active here.
Class: Metabolism > Glycan biosynthesis and metabolism

Lipopolysaccharide (LPS) is the major component of the outer membrane of Gram-negative bacteria consisting of three domains: a hydrophobic anchor called lipid A, a non-repeating core oligosaccharide (OS) and a repetitive glycan polymer called O-antigen or O-polysaccharide (O-PS). The enzymes for the biosynthesis of lipid A are well conserved among Gram-negative bacterial species. The core OS connecting lipid A with O-antigen is divided into inner and outer parts. Five core types, K-12 and R1-R4, are identified in Escherichia coli, with the common inner part composed of Kdo (ketodeoxyoctulosonic acid) and Hep (heptose) residues and the outer part made of various sugar residues. O-antigen is the most variable part used for serotyping of pathogenic Escherichia coli, where about 170 types are known. All three domains are involved in toxicity, pathogenicity, antimicrobial resistance and other activities.

KDO2-lipid A biosynthesis, Raetz pathway, LpxL-LpxM type (module M00060, partly present):
1) UDP-N-acetyl-alpha-D-glucosamine => UDP-3-O-(3-hydroxytetradecanoyl)-N-acetylglucosamine. (3R)-3-Hydroxytetradecanoyl-[acyl-carrier protein] + UDP-N-acetyl-alpha-D-glucosamine <=> Acyl-carrier protein + UDP-3-O-(3-hydroxytetradecanoyl)-N-acetylglucosamine (R04567, EC 2.3.1.129). Catalysed by UDP-N-acetylglucosamine acyltransferase: Tgr7_1171.
2) UDP-3-O-(3-hydroxytetradecanoyl)-N-acetylglucosamine => UDP-3-O-(3-hydroxytetradecanoyl)-D-glucosamine. UDP-3-O-(3-hydroxytetradecanoyl)-N-acetylglucosamine + H2O <=> UDP-3-O-(3-hydroxytetradecanoyl)-D-glucosamine + Acetate (R04587, EC 3.5.1.108). Catalysed by UDP-3-O-[3-hydroxymyristoyl] N-acetylglucosamine deacetylase: Tgr7_0776.
3) UDP-3-O-(3-hydroxytetradecanoyl)-D-glucosamine => UDP-2,3-bis(3-hydroxytetradecanoyl)glucosamine. UDP-3-O-(3-hydroxytetradecanoyl)-D-glucosamine + (3R)-3-Hydroxytetradecanoyl-[acyl-carrier protein] <=> UDP-2,3-bis(3-hydroxytetradecanoyl)glucosamine + Acyl-carrier protein (R04550, EC 2.3.1.191). Catalysed by UDP-3-O-[3-hydroxymyristoyl] glucosamine N-acyltransferase: Tgr7_1169.
4) UDP-2,3-bis(3-hydroxytetradecanoyl)glucosamine => Lipid X. UDP-2,3-bis(3-hydroxytetradecanoyl)glucosamine + H2O <=> UMP + Lipid X (R04549, EC 3.6.1.54). Catalysed by UDP-2,3-diacylglucosamine hydrolase: Tgr7_0933.
5) UDP-2,3-bis(3-hydroxytetradecanoyl)glucosamine + Lipid X => Lipid A disaccharide. UDP-2,3-bis(3-hydroxytetradecanoyl)glucosamine + Lipid X <=> UDP + Lipid A disaccharide (R04606, EC 2.4.1.182). Catalysed by lipid-A-disaccharide synthase: Tgr7_1172.
6) Lipid A disaccharide => 2,3,2'3'-Tetrakis(3-hydroxytetradecanoyl)-D-glucosaminyl-1,6-beta-D-glucosamine 1,4'-bisphosphate. ATP + Lipid A disaccharide <=> ADP + 2,3,2'3'-Tetrakis(3-hydroxytetradecanoyl)-D-glucosaminyl-1,6-beta-D-glucosamine 1,4'-bisphosphate (R04657, EC 2.7.1.130). Catalysed by tetraacyldisaccharide 4'-kinase: Tgr7_1373.
7) 2,3,2'3'-Tetrakis(3-hydroxytetradecanoyl)-D-glucosaminyl-1,6-beta-D-glucosamine 1,4'-bisphosphate => 3-Deoxy-D-manno-octulosonyl-lipid IV(A). 2,3,2'3'-Tetrakis(3-hydroxytetradecanoyl)-D-glucosaminyl-1,6-beta-D-glucosamine 1,4'-bisphosphate + CMP-3-deoxy-D-manno-octulosonate <=> 3-Deoxy-D-manno-octulosonyl-lipid IV(A) + CMP (R04658, EC 2.4.99.12). Catalysed by 3-deoxy-D-manno-octulosonic-acid transferase: Tgr7_0481, Tgr7_0870.
8) 3-Deoxy-D-manno-octulosonyl-lipid IV(A) => KDO2-lipid IVA. 3-Deoxy-D-manno-octulosonyl-lipid IV(A) + CMP-3-deoxy-D-manno-octulosonate <=> KDO2-lipid IVA + CMP (R05074, EC 2.4.99.13). Catalysed by 3-deoxy-D-manno-octulosonic-acid transferase: Tgr7_0481, Tgr7_0870.
9) KDO2-lipid IVA => Lauroyl-KDO2-lipid IV(A). Dodecanoyl-[acyl-carrier protein] + KDO2-lipid IVA <=> Lauroyl-KDO2-lipid IV(A) + Acyl-carrier protein (R05146, EC 2.3.1.241). Catalysed by Kdo2-lipid IVA lauroyltransferase/acyltransferase: Tgr7_0206, Tgr7_0480.
10) Lauroyl-KDO2-lipid IV(A) => KDO2-lipid A. Reaction R05075. No gene is listed for this step.

Further reactions:
  4'-Dephosphorylated 1-PEtN-KDO-lipid A => H. pylori KDO-lipid A. 4'-Dephosphorylated 1-PEtN-KDO-lipid A + H2O <=> H. pylori KDO-lipid A + (R)-3-(Tetradecanoyloxy)hexadecanoic acid (R12204, EC 3.1.1.-). Catalysed by lipid A 3-O-deacylase: Tgr7_0579, Tgr7_0581.
  KDO2-lipid A => 3'-O-Deacylated KDO2-lipid A. KDO2-lipid A + H2O <=> 3'-O-Deacylated KDO2-lipid A + (R)-3-(Tetradecanoyloxy)tetradecanoic acid (R12196, EC 3.1.1.-). Catalysed by lipid A 3-O-deacylase: Tgr7_0579, Tgr7_0581.
  Octadecanoyl-[acyl-carrier protein] + H. pylori KDO2-lipid IVA <=> Stearoyl-KDO2-lipid IVA + Acyl-carrier protein (R12193, EC 2.3.1.-). Catalysed by Kdo2-lipid IVA lauroyltransferase/acyltransferase: Tgr7_0206, Tgr7_0480.
  3-Deoxy-D-manno-octulosonyl-lipid IV(A) + CMP-3-deoxy-D-manno-octulosonate <=> Di[3-deoxy-D-manno-octulosonyl]-lipid IV(A) + CMP (R06285, EC 2.4.99.13). Catalysed by 3-deoxy-D-manno-octulosonic-acid transferase: Tgr7_0481, Tgr7_0870.
